1206721.4 (emmamglass/ProbioticsAndWomensHealth): Alanine, aspartate and glutamate metabolism
Organism: Nocardia asiatica NBRC 100129
22 reactions and 50 genes.
The model file names no subsystems; reactions are grouped by the subsystem or pathway that their identifiers have in BiGG, VMH, KEGG or MetaCyc, so a group may be only a fragment of its pathway.
Gene identifiers with a prefix, such as noz:DMB37_14580, appear to be sequence matches in KEGG and can belong to other species.

1. (S)-1-Pyrroline-5-Carboxylate:Nadp+ Oxidoreductase, EC 1.5.1.12
   1-Pyrroline-5-carboxylate + 2 H2O + NADP <-> L-Glutamate + NADPH + H+  (cytosol)
   Genes: noz:DMB37_14580 or noz:DMB37_37940 or psl:Psta_0870

2. 1-Pyrroline-5-Carboxylate Dehydrogenase, EC 1.5.1.12
   2 H2O + NAD + 1-Pyrroline-5-carboxylate <-> NADH + L-Glutamate + H+  (cytosol)
   Genes: noz:DMB37_14580 or noz:DMB37_37940 or psl:Psta_0870

3. ALT, EC 2.6.1.2
   2-Oxoglutarate + L-Alanine <-> Pyruvate + L-Glutamate  (cytosol)
   Genes: nfa:NFA_54270

4. L-Alanine:NAD+ oxidoreductase (deaminating), EC 1.4.1.1
   H2O + NAD + L-Alanine <-> NADH + NH3 + Pyruvate + H+  (cytosol)
   Genes: ahm:TL08_26470 or noz:DMB37_31530

5. 2-oxoglutarate-glutamate aminotransferase, EC 2.6.1.1
   L-Aspartate + 2-Oxoglutarate <-> L-Glutamate + Oxaloacetate  (cytosol)
   Genes: acq:AM609_01730 or pmut:DPM13_18890

6. GOGAT, EC 1.4.1.13
   NADP + 2 L-Glutamate <-> NADPH + 2-Oxoglutarate + L-Glutamine + H+  (cytosol)
   Genes: hhu:AR456_03180 or nfr:ERS450000_04147 or nah:F5544_00370 or ppw:PputW619_0391 or asac:ATHSA_1627 or bast:BAST_0845

7. Glutamate Dehydrogenase 2, EC 1.4.1.3, 1.4.1.4
   H2O + NADP + L-Glutamate <-> NADPH + NH3 + 2-Oxoglutarate + H+  (cytosol)
   Genes: hhu:AR456_03180 or nfr:ERS450000_04147 or nah:F5544_00370 or ppw:PputW619_0391 or asac:ATHSA_1627 or bast:BAST_0845

8. Gaba Transaminase, EC 2.6.1.19
   2-Oxoglutarate + GABA <-> L-Glutamate + 4-Oxobutanoate  (cytosol)
   Genes: nsl:BOX37_12600

9. Glucosamine--Fructose-6-Phosphate Aminotransferase (Isomerizing), EC 2.6.1.16
   D-fructose-6-phosphate + L-Glutamine <-> D-Glucosamine phosphate + L-Glutamate  (cytosol)
   Genes: lyd:D7I47_04750 or ncy:NOCYR_0927

10. Glutamate-Ammonia Ligase, EC 6.3.1.2
   ATP + NH3 + L-Glutamate -> ADP + Phosphate + L-Glutamine + H+  (cytosol)
   Genes: noz:DMB37_30015 or rha:RHA1_ro02820 or noz:DMB37_11450 or nah:F5544_14715 or nbr:O3I_011220

11. AS, EC 6.3.5.4
   H2O + ATP + L-Aspartate + L-Glutamine -> PPi + AMP + L-Glutamate + 2 H+ + L-Asparagine  (cytosol)
   Genes: noz:DMB37_31965

12. L-Glutamate:NAD+ oxidoreductase (deaminating), EC 1.4.1.2, 1.4.1.3, 1.4.1.4
   H2O + NAD + L-Glutamate <-> NADH + NH3 + 2-Oxoglutarate + H+  (cytosol)
   Genes: nfa:NFA_13060 or nno:NONO_c16250 or noz:DMB37_29290

13. 2-Oxoglutaramate amidohydrolase, EC 3.5.1.-, 3.5.1.111, 3.5.1.3
   2-Oxoglutaramate + H2O <-> NH3 + 2-Oxoglutarate  (cytosol)
   Genes: hgn:E6W36_08880 or myv:G155_09775 or pbv:AR543_16235

14. GLUDC, EC 4.1.1.15
   L-Glutamate + H+ -> CO2 + GABA  (cytosol)
   Genes: noz:DMB37_24045

15. ASNN, EC 3.5.1.1, 3.5.1.38
   L-Asparagine + H2O -> NH3 + L-Aspartate  (cytosol)
   Genes: cmp:Cha6605_5076 or slau:SLA_1544

16. L-ASPARTATE-OXIDASE-RXN, EC 1.4.3.16, 1.4.3.2
   H2O + O2 + L-Aspartate -> NH3 + H2O2 + Oxaloacetate  (cytosol)
   Genes: nno:NONO_c64090 or nbr:O3I_012205

17. 2-Oxosuccinamate amidohydrolase, EC 3.5.1.-, 3.5.1.3
   2-Oxosuccinamate + H2O <-> NH3 + Oxaloacetate  (cytosol)
   Genes: hgn:E6W36_08880 or myv:G155_09775 or pbv:AR543_16235

18. ARGSS, EC 6.3.4.5
   ATP + L-Aspartate + Citrulline -> PPi + AMP + 2 H+ + L-Argininosuccinate  (cytosol)
   Genes: nfa:NFA_19620

19. 2-(Nomega-L-arginino)succinate arginine-lyase (fumarate-forming), EC 4.3.2.1
   L-Argininosuccinate <-> L-Arginine + Fumarate  (cytosol)
   Genes: cbol:CGC65_22565 or noz:DMB37_33660

20. GLUN, EC 3.5.1.2, 3.5.1.38, 6.3.5.4
   H2O + L-Glutamine -> NH3 + L-Glutamate  (cytosol)
   Genes: fsy:FsymDg_3316 or nfr:ERS450000_00436 or nah:F5544_27905 or haxi:HAALTHF_04080n

21. Succinate-Semialdehyde Dehydrogenase (Nad(P)+), EC 1.2.1.16, 1.2.1.79
   4-Oxobutanoate + H2O + NADP <-> NADPH + Succinate + 2 H+  (cytosol)
   Genes: noz:DMB37_00310 or noz:DMB37_25045 or noz:DMB37_06220 or nsl:BOX37_12595 or mich:FJK98_26815 or noz:DMB37_01115 or noz:DMB37_16505 or stri:C7M71_011525 or psuu:Psuf_046540

22. Succinate-semialdehyde dehydrogenase, EC 1.2.1.16, 1.2.1.24
   H2O + NAD + 4-Oxobutanoate <-> NADH + Succinate + 2 H+  (cytosol)
   Genes: noz:DMB37_00310 or noz:DMB37_25045 or noz:DMB37_06220 or nsl:BOX37_12595 or mich:FJK98_26815 or noz:DMB37_01115 or noz:DMB37_16505 or stri:C7M71_011525 or psuu:Psuf_046540